Organism: Solanum lycopersicum
Source: MapMan bin assignment (PLAZA 5.0)

Genes assigned to this bin (1):
- LOC101266649 (xylose isomerase)

MapMan bin: Enzyme classification > EC_5 isomerases > EC_5.3 intramolecular oxidoreductase
Identifier: 50.5.3
Parent bin: Enzyme classification > EC_5 isomerases
